MapMan bin: Protein homeostasis > ubiquitin-proteasome system > ubiquitin-fold protein conjugation > ubiquitin conjugation (ubiquitylation) > ubiquitin-ligase E3 activities > RING-domain E3 ligase activities > E3 ubiquitin ligase (SINA)
Species: Medicago truncatula
Database: MapMan bin assignment (PLAZA 5.0)
Identifier: 19.2.2.1.4.3.5
Parent bin: Protein homeostasis > ubiquitin-proteasome system > ubiquitin-fold protein conjugation > ubiquitin conjugation (ubiquitylation) > ubiquitin-ligase E3 activities > RING-domain E3 ligase activities

Genes assigned to this bin (21):
Medtr5g076520, Medtr8g038370, Medtr3g017590, Medtr2g038430, Medtr5g076720, Medtr5g076540, Medtr1g054335, Medtr5g076660, Medtr1g046650, Medtr1g008120, Medtr3g091510, Medtr2g038420, Medtr8g027520, Medtr7g117415, Medtr7g094390, Medtr7g024290, Medtr1g046640, Medtr4g094468, Medtr5g067400, Medtr7g093600, Medtr5g061290
